Organism: Wigglesworthia glossinidia endosymbiont of Glossina morsitans morsitans (Yale colony). Proteins placed by automatic annotation (unreviewed entries).

Sub-pathway: XMP from IMP
Step 1 of 1: IMP dehydrogenase (EC 1.1.1.205). Genes: guaB (WIGMOR_0672, H6Q5J1)
  IMP + NAD(+) + H2O = XMP + NADH + H(+) [RHEA:11708]

Pathway: XMP biosynthesis via de novo pathway (purine metabolism) in Wigglesworthia glossinidia endosymbiont of Glossina morsitans morsitans (Yale colony).
